# Valine, leucine and isoleucine degradation - Corynebacterium rhinophilum
KEGG pathway crhn00280
Organism: Corynebacterium rhinophilum (Prokaryotes > Bacteria > Actinomycetota > Corynebacterium)
Projected from a reference pathway through KEGG orthologs, so not all of it need apply to this organism.
Only part of this genome's gene assignments is listed here.
Class: Metabolism > Amino acid metabolism

## Reactions
* L-Leucine <=> 4-Methyl-2-oxopentanoate. L-Leucine + 2-Oxoglutarate <=> 4-Methyl-2-oxopentanoate + L-Glutamate (R01090, EC 2.6.1.42). Catalysed by branched-chain amino acid aminotransferase: QP973_008520.
* Enzyme N6-(dihydrolipoyl)lysine => Enzyme N6-(lipoyl)lysine. Enzyme N6-(dihydrolipoyl)lysine + NAD+ <=> Enzyme N6-(lipoyl)lysine + NADH + H+ (R07618, EC 1.8.1.4). Catalysed by dihydrolipoyl dehydrogenase: lpdA (QP973_001445).
* Acetoacetate <=> Acetoacetyl-CoA. Succinyl-CoA + Acetoacetate <=> Succinate + Acetoacetyl-CoA (R00410, EC 2.8.3.5). Catalysed by 3-oxoacid CoA-transferase subunit B: QP973_008965.
* L-Valine <=> 3-Methyl-2-oxobutanoic acid. L-Valine + 2-Oxoglutarate <=> 3-Methyl-2-oxobutanoic acid + L-Glutamate (R01214, EC 2.6.1.42). Catalysed by branched-chain amino acid aminotransferase: QP973_008520.
* L-Isoleucine <=> (S)-3-Methyl-2-oxopentanoic acid. L-Isoleucine + 2-Oxoglutarate <=> (S)-3-Methyl-2-oxopentanoic acid + L-Glutamate (R02199, EC 2.6.1.42). Catalysed by branched-chain amino acid aminotransferase: QP973_008520.
